Organism: Kalanchoe laxiflora
Source: PlantRegMap
Method: promoter scan with the factor's binding motif, no further support

Genes with the motif in their promoter (1453):
Kaladp0040s0590, Kaladp0068s0349, Kaladp0058s0149, Kaladp0018s0078, Kaladp0034s0039, Kaladp0068s0274, Kaladp0010s0027, Kaladp0011s1167, Kaladp0024s0873, Kaladp0608s0002, Kaladp0043s0185, Kaladp0071s0163, Kaladp0083s0063, Kaladp0051s0065, Kaladp0048s0450, Kaladp0009s0068, Kaladp0020s0006, Kaladp0032s0183, Kaladp0095s0065, Kaladp0671s0016, Kaladp0094s0138, Kaladp0080s0009, Kaladp0039s0748, Kaladp0060s0046, Kaladp0015s0038,
Kaladp0040s0237, Kaladp0095s0097, Kaladp0093s0093, Kaladp0018s0200, Kaladp0055s0320, Kaladp0001s0171, Kaladp0061s0098, Kaladp0058s0548, Kaladp0050s0215, Kaladp0049s0028, Kaladp0010s0121, Kaladp0068s0033, Kaladp0067s0105, Kaladp0039s0344, Kaladp0003s0024, Kaladp0010s0055, Kaladp0018s0079, Kaladp0032s0171, Kaladp0043s0127, Kaladp0072s0060, Kaladp0024s0526, Kaladp0076s0251, Kaladp0012s0080, Kaladp0807s0003, Kaladp0071s0061,
Kaladp0018s0098, Kaladp0068s0151, Kaladp0095s0552, Kaladp0053s0522, Kaladp0001s0174, Kaladp0011s0486, Kaladp0016s0144, Kaladp0018s0206, Kaladp0375s0019, Kaladp0096s0020, Kaladp0076s0036, Kaladp0060s0028, Kaladp0071s0094, Kaladp0011s0894, Kaladp0080s0010, Kaladp0095s0214, Kaladp0093s0049, Kaladp0032s0180, Kaladp0003s0133, Kaladp0024s0025, Kaladp0010s0206, Kaladp0095s0482, Kaladp0011s0681, Kaladp0996s0006, Kaladp0011s0871,
Kaladp0047s0036, Kaladp0024s0636, Kaladp0024s0978, Kaladp0011s1317, Kaladp0058s0030, Kaladp0047s0099, Kaladp0021s0041, Kaladp0055s0083, Kaladp0086s0057, Kaladp0490s0007, Kaladp0008s0901, Kaladp0096s0139, Kaladp0011s1194, Kaladp0011s1024, Kaladp0053s0383, Kaladp0018s0181, Kaladp0053s0166, Kaladp0088s0083, Kaladp0024s0155, Kaladp0011s0670, Kaladp0024s0666, Kaladp0010s0039, Kaladp0032s0400, Kaladp0019s0014, Kaladp0926s0011,
Kaladp0095s0603, Kaladp0101s0045, Kaladp0055s0079, Kaladp0008s0425, Kaladp0053s0660, Kaladp0066s0080, Kaladp0068s0148, Kaladp0021s0074, Kaladp0024s0271, Kaladp0039s0298, Kaladp0008s0402, Kaladp0671s0018, Kaladp0069s0098, Kaladp0058s0056, Kaladp0011s0638, Kaladp0048s0522, Kaladp0055s0200, Kaladp0070s0142, Kaladp0024s0238, Kaladp0059s0096, Kaladp0325s0006, Kaladp0008s0034, Kaladp0060s0476, Kaladp0098s0092, Kaladp0060s0029,
Kaladp0011s1006, Kaladp0011s0605, Kaladp0019s0008, Kaladp0034s0103, Kaladp0032s0367, Kaladp0053s0176, Kaladp0131s0028, Kaladp0010s0185, Kaladp0047s0115, Kaladp0011s0415, Kaladp0024s0292, Kaladp0053s0652, Kaladp0019s0036, Kaladp0666s0002, Kaladp0098s0143, Kaladp0255s0007, Kaladp0042s0385, Kaladp0011s1007, Kaladp0068s0104, Kaladp0079s0082, Kaladp0045s0031, Kaladp0023s0061, Kaladp0047s0001, Kaladp0024s0237, Kaladp0840s0030,
Kaladp0442s0016, Kaladp0022s0086, Kaladp0095s0127, Kaladp0868s0018, Kaladp0001s0094, Kaladp0048s0643, Kaladp0037s0324, Kaladp1307s0001, Kaladp0033s0158, Kaladp0087s0053, Kaladp0037s0039, Kaladp0042s0351, Kaladp0050s0125, Kaladp0102s0020, Kaladp0055s0001, Kaladp0041s0059, Kaladp0967s0008, Kaladp0092s0205, Kaladp0074s0044, Kaladp0039s0684, Kaladp0082s0055, Kaladp0083s0088, Kaladp0158s0008, Kaladp0024s0495, Kaladp0080s0021,
Kaladp0674s0118, Kaladp0058s0044, Kaladp0018s0017, Kaladp0180s0002, Kaladp0059s0139, Kaladp1314s0006, Kaladp0060s0030, Kaladp0080s0023, Kaladp0018s0173, Kaladp0024s0505, Kaladp0093s0020, Kaladp0042s0061, Kaladp0550s0058, Kaladp0039s0215, Kaladp0020s0089, Kaladp0092s0224, Kaladp0809s0121, Kaladp0041s0034, Kaladp0094s0095, Kaladp0023s0097, Kaladp0809s0004, Kaladp0674s0102, Kaladp0098s0039, Kaladp1260s0012, Kaladp0071s0466,
Kaladp0058s0369, Kaladp0015s0075, Kaladp0095s0329, Kaladp0081s0362, Kaladp0050s0174, Kaladp0016s0269, Kaladp0060s0366, Kaladp0037s0154, Kaladp0008s0892, Kaladp0029s0014, Kaladp0082s0151, Kaladp0067s0107, Kaladp0053s0001, Kaladp0056s0006, Kaladp0418s0037, Kaladp0008s0134, Kaladp0071s0274, Kaladp0085s0131, Kaladp0995s0003, Kaladp0015s0141, Kaladp0050s0268, Kaladp0172s0029, Kaladp0001s0034, Kaladp0082s0085, Kaladp0099s0031,
Kaladp0424s0012, Kaladp0058s0354, Kaladp0085s0139, Kaladp0023s0033, Kaladp0018s0050, Kaladp0048s0108, Kaladp0064s0050, Kaladp0095s0729, Kaladp0040s0292, Kaladp0011s0587, Kaladp0102s0068, Kaladp0972s0019, Kaladp0002s0073, Kaladp0024s0406, Kaladp0085s0077, Kaladp0037s0042, Kaladp0011s0807, Kaladp0055s0319, Kaladp0515s0200, Kaladp0071s0122, Kaladp0084s0039, Kaladp0045s0097, Kaladp0042s0309, Kaladp0380s0001, Kaladp0048s0097,
Kaladp0048s0056, Kaladp0011s0528, Kaladp0076s0342, Kaladp0043s0128, Kaladp0018s0318, Kaladp0040s0696, Kaladp0490s0003, Kaladp0011s0159, Kaladp1324s0026, Kaladp0772s0002, Kaladp0055s0406, Kaladp1071s0021, Kaladp0066s0116, Kaladp0045s0518, Kaladp0040s0539, Kaladp0022s0150, Kaladp0007s0016, Kaladp0055s0065, Kaladp0040s0204, Kaladp0102s0136, Kaladp0062s0241, Kaladp0011s0410, Kaladp0058s0394, Kaladp0011s0047, Kaladp1006s0024,
Kaladp0089s0135, Kaladp0010s0148, Kaladp0809s0066, Kaladp0079s0136, Kaladp0045s0088, Kaladp0047s0042, Kaladp0995s0004, Kaladp0028s0033, Kaladp0088s0031, Kaladp0018s0112, Kaladp0060s0155, Kaladp0003s0023, Kaladp0036s0079, Kaladp0030s0153, Kaladp0016s0241, Kaladp0046s0131, Kaladp0032s0346, Kaladp0035s0006, Kaladp1129s0039, Kaladp0011s1247, Kaladp0040s0323, Kaladp0033s0124, Kaladp0032s0444, Kaladp0032s0344, Kaladp1324s0001,
Kaladp0016s0071, Kaladp0084s0094, Kaladp0080s0141, Kaladp0095s0093, Kaladp0108s0001, Kaladp0046s0092, Kaladp0038s0081, Kaladp0088s0030, Kaladp1319s0044, Kaladp0048s0954, Kaladp1246s0018, Kaladp0084s0048, Kaladp0053s0583, Kaladp0058s0580, Kaladp1222s0053, Kaladp0032s0125, Kaladp0100s0012, Kaladp0062s0033, Kaladp0033s0282, Kaladp0081s0229, Kaladp0042s0069, Kaladp0045s0370, Kaladp0045s0206, Kaladp0040s0390, Kaladp0024s0560,
Kaladp0009s0047, Kaladp0002s0065, Kaladp1262s0010, Kaladp0095s0321, Kaladp0037s0124, Kaladp0048s0252, Kaladp0008s0245, Kaladp0748s0047, Kaladp0055s0229, Kaladp0055s0396, Kaladp0081s0413, Kaladp0037s0332, Kaladp0033s0100, Kaladp0011s0173, Kaladp0027s0033, Kaladp0050s0296, Kaladp0489s0004, Kaladp0081s0309, Kaladp0039s0400, Kaladp0053s0029, Kaladp0011s0642, Kaladp0095s0092, Kaladp0024s0874, Kaladp0102s0132, Kaladp0055s0560,
Kaladp0011s1217, Kaladp0058s0218, Kaladp0024s0542, Kaladp0042s0162, Kaladp0045s0290, Kaladp0034s0001, Kaladp0039s0182, Kaladp0058s0324, Kaladp1222s0048, Kaladp0032s0243, Kaladp0060s0351, Kaladp0843s0003, Kaladp0024s0175, Kaladp0059s0268, Kaladp0036s0083, Kaladp0098s0274, Kaladp0048s0979, Kaladp0048s0221, Kaladp0001s0302, Kaladp0007s0066, Kaladp0018s0162, Kaladp0037s0157, Kaladp0566s0005, Kaladp0095s0324, Kaladp0101s0063,
Kaladp0040s0334, Kaladp0011s0991, Kaladp0037s0125, Kaladp0055s0178, Kaladp0008s0914, Kaladp1129s0036, Kaladp0091s0072, Kaladp0095s0094, Kaladp0550s0059, Kaladp0351s0029, Kaladp0192s0002, Kaladp0674s0061, Kaladp0036s0304, Kaladp0011s0046, Kaladp0018s0154, Kaladp0011s0447, Kaladp0053s0119, Kaladp0024s0303, Kaladp0550s0039, Kaladp0022s0253, Kaladp0049s0001, Kaladp0046s0207, Kaladp0867s0020, Kaladp0008s0236, Kaladp0018s0300,
Kaladp0024s0227, Kaladp0026s0001, Kaladp0033s0128, Kaladp0072s0038, Kaladp0016s0270, Kaladp0001s0330, Kaladp0006s0125, Kaladp0073s0098, Kaladp0098s0251, Kaladp0050s0264, Kaladp0071s0173, Kaladp0095s0391, Kaladp0036s0169, Kaladp0069s0025, Kaladp0011s1210, Kaladp0837s0004, Kaladp0023s0025, Kaladp0015s0087, Kaladp0023s0010, Kaladp0040s0234, Kaladp0008s0123, Kaladp0048s0699, Kaladp0101s0283, Kaladp0039s0265, Kaladp0088s0042,
Kaladp0024s0935, Kaladp0012s0082, Kaladp0155s0001, Kaladp0032s0184, Kaladp0011s0090, Kaladp1038s0003, Kaladp0024s0021, Kaladp0084s0031, Kaladp0071s0414, Kaladp0351s0019, Kaladp0033s0027, Kaladp0050s0130, Kaladp0028s0067, Kaladp0023s0027, Kaladp0069s0065, Kaladp1262s0003, Kaladp0095s0460, Kaladp0076s0363, Kaladp0021s0076, Kaladp0076s0029, Kaladp0010s0071, Kaladp0048s0183, Kaladp0095s0775, Kaladp0027s0058, Kaladp0102s0119,
Kaladp0748s0033, Kaladp0028s0070, Kaladp0059s0354, Kaladp0001s0056, Kaladp0011s0112, Kaladp0039s0074, Kaladp0011s0835, Kaladp0055s0116, Kaladp0042s0314, Kaladp1310s0019, Kaladp0255s0006, Kaladp0050s0313, Kaladp0168s0017, Kaladp0577s0004, Kaladp0040s0236, Kaladp0015s0148, Kaladp0060s0091, Kaladp0030s0146, Kaladp0019s0035, Kaladp0043s0053, Kaladp1233s0002, Kaladp0995s0002, Kaladp0033s0240, Kaladp0095s0484, Kaladp0028s0025,
Kaladp0037s0413, Kaladp1314s0007, Kaladp0821s0003, Kaladp0024s0443, Kaladp0076s0045, Kaladp0042s0357, Kaladp0095s0638, Kaladp0172s0001, Kaladp0047s0008, Kaladp0029s0051, Kaladp0064s0155, Kaladp0024s0129, Kaladp0024s0334, Kaladp0040s0651, Kaladp0024s0997, Kaladp0099s0063, Kaladp0045s0536, Kaladp0037s0437, Kaladp0037s0216, Kaladp0006s0124, Kaladp0018s0135, Kaladp0015s0213, Kaladp0017s0038, Kaladp0518s0001, Kaladp0037s0357,
Kaladp0095s0461, Kaladp0036s0095, Kaladp0028s0040, Kaladp0011s1074, Kaladp0040s0608, Kaladp0122s0001, Kaladp0011s0228, Kaladp0009s0065, Kaladp0024s0701, Kaladp0010s0179, Kaladp0038s0026, Kaladp0018s0008, Kaladp0042s0050, Kaladp0008s0529, Kaladp0058s0144, Kaladp0042s0003, Kaladp0064s0154, Kaladp0070s0067, Kaladp0571s0001, Kaladp0059s0152, Kaladp0071s0422, Kaladp0040s0331, Kaladp0808s0052, Kaladp0012s0115, Kaladp0011s1031,
Kaladp0058s0364, Kaladp0036s0014, Kaladp0024s0412, Kaladp0058s0242, Kaladp0040s0182, Kaladp0060s0136, Kaladp0008s0331, Kaladp0076s0033, Kaladp0001s0314, Kaladp0254s0010, Kaladp0055s0059, Kaladp0016s0136, Kaladp0045s0439, Kaladp0010s0019, Kaladp0028s0069, Kaladp0019s0001, Kaladp0648s0004, Kaladp0867s0038, Kaladp0059s0079, Kaladp0011s1096, Kaladp0034s0012, Kaladp0060s0173, Kaladp1303s0003, Kaladp0011s1176, Kaladp0099s0015,
Kaladp0037s0164, Kaladp0515s0097, Kaladp0053s0461, Kaladp0011s0825, Kaladp0102s0159, Kaladp0809s0058, Kaladp0010s0093, Kaladp0671s0020, Kaladp0674s0145, Kaladp0011s1259, Kaladp0011s1153, Kaladp0007s0062, Kaladp0020s0225, Kaladp0098s0093, Kaladp0011s0192, Kaladp0002s0079, Kaladp0046s0026, Kaladp0011s0456, Kaladp0023s0086, Kaladp0059s0242, Kaladp0049s0018, Kaladp0099s0050, Kaladp0053s0609, Kaladp0278s0012, Kaladp0083s0062,
Kaladp0068s0052, Kaladp0848s0001, Kaladp0024s0725, Kaladp0079s0046, Kaladp0060s0172, Kaladp0472s0015, Kaladp0550s0019, Kaladp0035s0076, Kaladp0058s0585, Kaladp0086s0010, Kaladp0081s0250, Kaladp0033s0073, Kaladp0058s0526, Kaladp0671s0017, Kaladp0069s0101, Kaladp0101s0295, Kaladp0021s0011, Kaladp0062s0138, Kaladp0032s0170, Kaladp0011s1285, Kaladp0037s0181, Kaladp0070s0141, Kaladp0048s0510, Kaladp0076s0415, Kaladp0040s0301,
Kaladp0009s0069, Kaladp0008s0176, Kaladp0039s0493, Kaladp0840s0022, Kaladp0085s0067, Kaladp0080s0058, Kaladp0048s0720, Kaladp0032s0272, Kaladp0053s0214, Kaladp0060s0043, Kaladp0067s0048, Kaladp0061s0133, Kaladp0011s0647, Kaladp0092s0221, Kaladp0091s0022, Kaladp0048s0583, Kaladp0060s0088, Kaladp0068s0266, Kaladp0071s0113, Kaladp1222s0060, Kaladp0011s0184, Kaladp0034s0144, Kaladp0040s0711, Kaladp0074s0083, Kaladp0018s0045,
Kaladp0080s0151, Kaladp0032s0179, Kaladp1284s0004, Kaladp0054s0004, Kaladp0040s0001, Kaladp0040s0219, Kaladp0039s0197, Kaladp0075s0061, Kaladp0095s0194, Kaladp0015s0116, Kaladp0018s0273, Kaladp0551s0002, Kaladp0011s0131, Kaladp0037s0121, Kaladp0024s0022, Kaladp0033s0230, Kaladp0003s0114, Kaladp0011s0445, Kaladp0878s0004, Kaladp0515s0201, Kaladp0070s0113, Kaladp0022s0101, Kaladp0192s0041, Kaladp0002s0080, Kaladp0095s0261,
Kaladp0064s0089, Kaladp0071s0334, Kaladp0047s0037, Kaladp0040s0298, Kaladp0042s0142, Kaladp0024s0944, Kaladp0068s0053, Kaladp0008s0403, Kaladp0009s0043, Kaladp0008s0655, Kaladp0093s0039, Kaladp0172s0024, Kaladp0092s0094, Kaladp0012s0062, Kaladp0055s0412, Kaladp0042s0010, Kaladp0068s0271, Kaladp0039s0389, Kaladp0024s0698, Kaladp0192s0009, Kaladp0039s0039, Kaladp0008s0476, Kaladp0033s0125, Kaladp0011s1249, Kaladp0062s0105,
Kaladp0016s0370, Kaladp0018s0207, Kaladp0040s0668, Kaladp0008s0424, Kaladp0005s0062, Kaladp1319s0003, Kaladp0024s0497, Kaladp0095s0170, Kaladp0016s0340, Kaladp0098s0192, Kaladp0018s0144, Kaladp0048s0337, Kaladp0059s0308, Kaladp0138s0001, Kaladp0050s0306, Kaladp0084s0022, Kaladp0011s1036, Kaladp0024s0504, Kaladp0515s0068, Kaladp0418s0002, Kaladp0836s0006, Kaladp0024s0272, Kaladp0050s0100, Kaladp0050s0140, Kaladp0630s0026,
Kaladp0042s0236, Kaladp0010s0054, Kaladp0042s0068, Kaladp0008s0406, Kaladp0047s0260, Kaladp0011s0651, Kaladp0022s0132, Kaladp0047s0043, Kaladp0046s0259, Kaladp0020s0002, Kaladp0081s0117, Kaladp0048s0561, Kaladp0047s0116, Kaladp0032s0345, Kaladp0020s0140, Kaladp0093s0052, Kaladp0069s0034, Kaladp0032s0266, Kaladp0048s0106, Kaladp0030s0084, Kaladp0566s0002, Kaladp0074s0028, Kaladp0756s0007, Kaladp0476s0012, Kaladp0073s0080,
Kaladp0044s0003, Kaladp0168s0018, Kaladp0036s0255, Kaladp0043s0105, Kaladp0055s0209, Kaladp1319s0032, Kaladp0037s0443, Kaladp0058s0542, Kaladp0036s0024, Kaladp0045s0030, Kaladp0103s0011, Kaladp0033s0173, Kaladp0921s0016, Kaladp0081s0088, Kaladp0062s0132, Kaladp0037s0005, Kaladp0055s0084, Kaladp0085s0113, Kaladp0101s0004, Kaladp0055s0519, Kaladp0084s0025, Kaladp0032s0319, Kaladp0480s0001, Kaladp0099s0047, Kaladp0808s0032,
Kaladp0008s0207, Kaladp0045s0078, Kaladp0403s0004, Kaladp0024s0729, Kaladp0552s0002, Kaladp0068s0005, Kaladp0040s0032, Kaladp0020s0118, Kaladp0515s0141, Kaladp0083s0051, Kaladp0095s0465, Kaladp0011s1066, Kaladp0081s0312, Kaladp0607s0030, Kaladp0040s0238, Kaladp0058s0410, Kaladp0093s0022, Kaladp0001s0098, Kaladp0515s0110, Kaladp1222s0013, Kaladp0034s0149, Kaladp0076s0339, Kaladp0008s0863, Kaladp0037s0196, Kaladp0773s0005,
Kaladp0008s0707, Kaladp0055s0400, Kaladp0020s0029, Kaladp0045s0079, Kaladp0515s0147, Kaladp0035s0073, Kaladp0964s0011, Kaladp0079s0152, Kaladp0001s0149, Kaladp0032s0257, Kaladp0552s0001, Kaladp0095s0098, Kaladp0068s0337, Kaladp0020s0133, Kaladp0081s0275, Kaladp0003s0113, Kaladp0001s0100, Kaladp0958s0003, Kaladp0016s0160, Kaladp0095s0297, Kaladp0043s0189, Kaladp0062s0167, Kaladp0095s0215, Kaladp0044s0044, Kaladp0011s0068,
Kaladp0671s0010, Kaladp1324s0038, Kaladp0011s0051, Kaladp0098s0188, Kaladp0026s0014, Kaladp0058s0078, Kaladp0069s0062, Kaladp1207s0004, Kaladp0550s0053, Kaladp0089s0059, Kaladp0070s0100, Kaladp0011s0425, Kaladp0046s0116, Kaladp0053s0565, Kaladp0028s0068, Kaladp0048s0096, Kaladp0013s0018, Kaladp0059s0340, Kaladp0057s0091, Kaladp0050s0299, Kaladp0012s0093, Kaladp0039s0269, Kaladp0042s0105, Kaladp0003s0098, Kaladp0066s0079,
Kaladp0050s0334, Kaladp0101s0293, Kaladp0087s0088, Kaladp0032s0289, Kaladp0068s0356, Kaladp0048s0934, Kaladp0067s0094, Kaladp0083s0052, Kaladp0070s0005, Kaladp0059s0104, Kaladp0071s0035, Kaladp0039s0169, Kaladp0020s0160, Kaladp0456s0002, Kaladp1303s0002, Kaladp0011s0149, Kaladp0059s0062, Kaladp0024s0860, Kaladp0674s0138, Kaladp0091s0073, Kaladp0055s0008, Kaladp0080s0092, Kaladp0045s0016, Kaladp0072s0050, Kaladp0055s0191,
Kaladp0089s0004, Kaladp0032s0311, Kaladp0011s0462, Kaladp0008s0554, Kaladp0016s0343, Kaladp0096s0053, Kaladp0048s0282, Kaladp0095s0785, Kaladp0844s0029, Kaladp0046s0069, Kaladp0058s0307, Kaladp0630s0034, Kaladp0008s0456, Kaladp0039s0398, Kaladp0208s0018, Kaladp0087s0054, Kaladp0055s0399, Kaladp0048s0490, Kaladp0075s0072, Kaladp0023s0093, Kaladp0096s0062, Kaladp0081s0175, Kaladp0008s0001, Kaladp0671s0022, Kaladp0094s0005,
Kaladp0457s0010, Kaladp0037s0147, Kaladp0039s0211, Kaladp0001s0120, Kaladp0011s0115, Kaladp0016s0313, Kaladp0051s0094, Kaladp0036s0084, Kaladp0036s0091, Kaladp0674s0113, Kaladp0023s0073, Kaladp0011s0772, Kaladp0101s0079, Kaladp0032s0299, Kaladp0086s0015, Kaladp0006s0023, Kaladp0060s0060, Kaladp0068s0181, Kaladp0053s0487, Kaladp0036s0002, Kaladp0039s0670, Kaladp0671s0021, Kaladp0008s0587, Kaladp0048s0642, Kaladp0055s0088,
Kaladp0001s0117, Kaladp0101s0250, Kaladp0011s0956, Kaladp0058s0341, Kaladp0427s0028, Kaladp0062s0003, Kaladp1006s0021, Kaladp0022s0034, Kaladp0024s0161, Kaladp0036s0056, Kaladp0011s0069, Kaladp0155s0002, Kaladp1144s0005, Kaladp0010s0217, Kaladp0840s0031, Kaladp0037s0008, Kaladp0053s0663, Kaladp0070s0046, Kaladp0666s0034, Kaladp0070s0127, Kaladp0058s0287, Kaladp0032s0214, Kaladp0016s0021, Kaladp0033s0265, Kaladp0039s0150,
Kaladp0008s0417, Kaladp0032s0322, Kaladp0043s0298, Kaladp0095s0015, Kaladp0011s0113, Kaladp0044s0062, Kaladp0024s0518, Kaladp0076s0400, Kaladp0018s0214, Kaladp0055s0539, Kaladp0747s0002, Kaladp1314s0002, Kaladp0101s0069, Kaladp0809s0041, Kaladp1222s0011, Kaladp0402s0001, Kaladp0047s0074, Kaladp0048s0500, Kaladp0878s0037, Kaladp0048s0646, Kaladp0068s0371, Kaladp0048s0368, Kaladp0053s0466, Kaladp0040s0130, Kaladp0070s0146,
Kaladp0101s0288, Kaladp0045s0462, Kaladp0059s0035, Kaladp0040s0268, Kaladp1156s0002, Kaladp0068s0150, Kaladp0046s0136, Kaladp0058s0299, Kaladp0071s0167, Kaladp0057s0007, Kaladp0042s0353, Kaladp0050s0144, Kaladp0809s0134, Kaladp0022s0014, Kaladp0055s0035, Kaladp0490s0005, Kaladp0022s0240, Kaladp0418s0019, Kaladp0031s0058, Kaladp0058s0140, Kaladp0021s0087, Kaladp0058s0403, Kaladp0024s0243, Kaladp0024s0667, Kaladp0020s0128,
Kaladp0050s0079, Kaladp0042s0122, Kaladp0740s0006, Kaladp0037s0488, Kaladp0019s0060, Kaladp0034s0075, Kaladp0058s0077, Kaladp0081s0323, Kaladp0039s0397, Kaladp0515s0082, Kaladp0131s0030, Kaladp0008s0124, Kaladp0095s0129, Kaladp0164s0001, Kaladp0808s0009, Kaladp0011s0646, Kaladp0040s0655, Kaladp0001s0175, Kaladp0442s0036, Kaladp0079s0017, Kaladp0039s0677, Kaladp0081s0374, Kaladp0102s0031, Kaladp0019s0140, Kaladp0515s0025,
Kaladp1214s0002, Kaladp0011s0294, Kaladp0060s0450, Kaladp0047s0016, Kaladp0080s0024, Kaladp0674s0168, Kaladp0081s0156, Kaladp0055s0366, Kaladp0033s0030, Kaladp0098s0045, Kaladp0020s0017, Kaladp0094s0040, Kaladp0030s0049, Kaladp0098s0024, Kaladp0024s0477, Kaladp0101s0227, Kaladp0674s0176, Kaladp0063s0058, Kaladp0001s0137, Kaladp0055s0492, Kaladp0061s0013, Kaladp0027s0001, Kaladp0868s0029, Kaladp0053s0253, Kaladp0095s0471,
Kaladp0102s0133, Kaladp0061s0037, Kaladp0010s0087, Kaladp0058s0062, Kaladp1116s0004, Kaladp0058s0596, Kaladp0057s0064, Kaladp0099s0060, Kaladp0022s0001, Kaladp0515s0060, Kaladp0058s0212, Kaladp0964s0019, Kaladp0084s0099, Kaladp0013s0008, Kaladp0098s0044, Kaladp0029s0086, Kaladp0024s0962, Kaladp0067s0010, Kaladp0043s0216, Kaladp0041s0025, Kaladp0048s0043, Kaladp0037s0149, Kaladp0079s0018, Kaladp0057s0065, Kaladp0095s0138,
Kaladp0081s0387, Kaladp0773s0002, Kaladp0101s0086, Kaladp0099s0004, Kaladp0048s0960, Kaladp0039s0728, Kaladp0029s0022, Kaladp0046s0143, Kaladp0674s0188, Kaladp0068s0042, Kaladp0027s0004, Kaladp0003s0140, Kaladp0045s0234, Kaladp0089s0021, Kaladp0024s0326, Kaladp1016s0007, Kaladp0087s0152, Kaladp0055s0432, Kaladp0018s0014, Kaladp0008s0496, Kaladp0047s0274, Kaladp0012s0111, Kaladp0042s0081, Kaladp0011s0444, Kaladp0060s0196,
Kaladp1006s0002, Kaladp0002s0086, Kaladp0050s0344, Kaladp0060s0190, Kaladp0048s0007, Kaladp0032s0173, Kaladp0053s0386, Kaladp0047s0063, Kaladp0024s0995, Kaladp0488s0024, Kaladp0076s0089, Kaladp0100s0048, Kaladp0067s0100, Kaladp0093s0008, Kaladp0068s0149, Kaladp0024s0744, Kaladp0022s0024, Kaladp0809s0025, Kaladp0055s0064, Kaladp0011s1139, Kaladp0051s0097, Kaladp0023s0085, Kaladp0095s0433, Kaladp0050s0152, Kaladp0262s0025,
Kaladp0734s0003, Kaladp0055s0054, Kaladp0878s0038, Kaladp0053s0395, Kaladp0008s0270, Kaladp0036s0142, Kaladp0016s0291, Kaladp0037s0439, Kaladp0007s0054, Kaladp0630s0039, Kaladp0095s0578, Kaladp0060s0208, Kaladp0101s0272, Kaladp0048s0950, Kaladp0040s0624, Kaladp0024s1005, Kaladp0024s0299, Kaladp0068s0314, Kaladp0040s0139, Kaladp0001s0112, Kaladp0062s0206, Kaladp0055s0042, Kaladp0008s0566, Kaladp0055s0461, Kaladp0005s0037,
Kaladp0033s0245, Kaladp0037s0017, Kaladp0048s0588, Kaladp0037s0323, Kaladp0102s0091, Kaladp0039s0219, Kaladp0047s0091, Kaladp0040s0669, Kaladp0055s0316, Kaladp0026s0023, Kaladp0053s0227, Kaladp0095s0196, Kaladp0053s0646, Kaladp0045s0268, Kaladp0033s0275, Kaladp0096s0085, Kaladp0008s0469, Kaladp0011s0955, Kaladp0039s0131, Kaladp0048s0099, Kaladp0090s0087, Kaladp0071s0048, Kaladp0488s0021, Kaladp0037s0068, Kaladp0043s0066,
Kaladp0004s0007, Kaladp0011s0404, Kaladp0008s0545, Kaladp0039s0185, Kaladp0053s0267, Kaladp0071s0239, Kaladp0018s0317, Kaladp0040s0257, Kaladp1116s0006, Kaladp0008s0509, Kaladp0060s0273, Kaladp0080s0102, Kaladp0082s0103, Kaladp0024s0066, Kaladp0055s0337, Kaladp0010s0178, Kaladp0031s0079, Kaladp0047s0064, Kaladp0081s0118, Kaladp0091s0007, Kaladp0033s0129, Kaladp0039s0693, Kaladp0276s0001, Kaladp0062s0021, Kaladp0014s0032,
Kaladp0029s0142, Kaladp0969s0002, Kaladp0032s0258, Kaladp0488s0012, Kaladp0053s0518, Kaladp0008s0810, Kaladp0061s0139, Kaladp0091s0135, Kaladp0040s0173, Kaladp0055s0043, Kaladp0047s0123, Kaladp0060s0020, Kaladp0068s0317, Kaladp0035s0013, Kaladp0046s0142, Kaladp0040s0725, Kaladp0089s0010, Kaladp0037s0363, Kaladp0032s0382, Kaladp0071s0290, Kaladp0048s0214, Kaladp0018s0190, Kaladp0044s0002, Kaladp0048s0051, Kaladp0060s0132,
Kaladp0048s0525, Kaladp0010s0146, Kaladp0093s0103, Kaladp0074s0072, Kaladp0082s0054, Kaladp0047s0275, Kaladp0061s0099, Kaladp0008s0295, Kaladp0034s0172, Kaladp0060s0031, Kaladp0033s0043, Kaladp0066s0117, Kaladp0114s0010, Kaladp0060s0350, Kaladp0053s0665, Kaladp0060s0167, Kaladp0045s0126, Kaladp0476s0013, Kaladp0058s0422, Kaladp0047s0276, Kaladp0016s0131, Kaladp0032s0372, Kaladp0840s0023, Kaladp0037s0389, Kaladp0011s0205,
Kaladp0031s0020, Kaladp0058s0351, Kaladp0095s0820, Kaladp0577s0033, Kaladp0958s0004, Kaladp0087s0134, Kaladp0498s0003, Kaladp0024s0008, Kaladp0001s0297, Kaladp0008s0458, Kaladp0058s0390, Kaladp0092s0220, Kaladp0071s0254, Kaladp0091s0039, Kaladp0416s0003, Kaladp0011s0230, Kaladp0152s0007, Kaladp0024s0943, Kaladp0040s0414, Kaladp0045s0089, Kaladp0809s0024, Kaladp0058s0571, Kaladp0011s1090, Kaladp0091s0097, Kaladp0844s0025,
Kaladp0098s0085, Kaladp0071s0140, Kaladp0042s0041, Kaladp0023s0088, Kaladp0058s0619, Kaladp0094s0028, Kaladp0440s0001, Kaladp0008s0745, Kaladp0071s0355, Kaladp0032s0290, Kaladp0101s0152, Kaladp0008s0126, Kaladp0011s0421, Kaladp0008s0808, Kaladp0081s0057, Kaladp0066s0032, Kaladp0427s0029, Kaladp0076s0030, Kaladp0058s0014, Kaladp0045s0430, Kaladp0095s0300, Kaladp0055s0485, Kaladp0071s0185, Kaladp0085s0039, Kaladp0045s0407,
Kaladp0066s0107, Kaladp0049s0075, Kaladp0033s0281, Kaladp0091s0148, Kaladp0001s0197, Kaladp0058s0584, Kaladp0100s0062, Kaladp0168s0006, Kaladp0031s0102, Kaladp0042s0060, Kaladp0086s0049, Kaladp0040s0548, Kaladp0067s0280, Kaladp0071s0038, Kaladp0071s0289, Kaladp0674s0105, Kaladp0067s0145, Kaladp0040s0650, Kaladp0011s1369, Kaladp0048s0037, Kaladp0001s0140, Kaladp0058s0089, Kaladp1221s0046, Kaladp0064s0104, Kaladp1322s0001,
Kaladp0674s0070, Kaladp0095s0614, Kaladp1221s0007, Kaladp0056s0105, Kaladp0669s0004, Kaladp1077s0003, Kaladp0008s0355, Kaladp0047s0213, Kaladp0091s0154, Kaladp0062s0083, Kaladp0048s0515, Kaladp0033s0277, Kaladp0053s0517, Kaladp0032s0281, Kaladp0011s1364, Kaladp0030s0045, Kaladp0005s0068, Kaladp0593s0001, Kaladp0081s0395, Kaladp0012s0007, Kaladp0102s0100, Kaladp0040s0287, Kaladp0053s0520, Kaladp0095s0139, Kaladp0044s0020,
Kaladp0082s0089, Kaladp0014s0019, Kaladp0043s0248, Kaladp0010s0183, Kaladp0072s0078, Kaladp0001s0143, Kaladp0032s0417, Kaladp0081s0298, Kaladp0046s0307, Kaladp0012s0098, Kaladp0028s0095, Kaladp1246s0020, Kaladp0008s0464, Kaladp0085s0059, Kaladp0008s0893, Kaladp0020s0115, Kaladp0091s0147, Kaladp0040s0380, Kaladp0061s0168, Kaladp0015s0165, Kaladp0048s0574, Kaladp0008s0519, Kaladp0008s0854, Kaladp0002s0069, Kaladp0010s0180,
Kaladp0964s0020, Kaladp0094s0053, Kaladp0064s0044, Kaladp0034s0150, Kaladp0036s0063, Kaladp0068s0209, Kaladp0930s0007, Kaladp0071s0428, Kaladp0047s0161, Kaladp0016s0187, Kaladp0867s0016, Kaladp0102s0025, Kaladp0940s0002, Kaladp0033s0194, Kaladp0055s0133, Kaladp0011s1000, Kaladp0040s0280, Kaladp0035s0039, Kaladp0042s0134, Kaladp0068s0141, Kaladp0016s0034, Kaladp0024s0985, Kaladp0096s0125, Kaladp0060s0133, Kaladp1222s0018,
Kaladp0053s0023, Kaladp0048s0883, Kaladp0018s0072, Kaladp0172s0015, Kaladp0001s0065, Kaladp0042s0255, Kaladp0096s0128, Kaladp0024s0217, Kaladp0048s0762, Kaladp0029s0050, Kaladp0071s0424, Kaladp0442s0032, Kaladp0008s0303, Kaladp0039s0522, Kaladp0037s0427, Kaladp0010s0053, Kaladp0069s0038, Kaladp0095s0080, Kaladp0040s0436, Kaladp0008s0447, Kaladp0033s0089, Kaladp0071s0076, Kaladp0039s0462, Kaladp0023s0100, Kaladp0015s0217,
Kaladp0048s0432, Kaladp0037s0436, Kaladp0010s0203, Kaladp0058s0362, Kaladp0048s0336, Kaladp0039s0640, Kaladp0076s0229, Kaladp0058s0312, Kaladp0053s0682, Kaladp0060s0166, Kaladp0674s0151, Kaladp0063s0051, Kaladp0011s0365, Kaladp0055s0467, Kaladp0101s0010, Kaladp0040s0035, Kaladp0076s0020, Kaladp0996s0010, Kaladp0048s0351, Kaladp0043s0101, Kaladp0052s0027, Kaladp0032s0092, Kaladp0469s0001, Kaladp0092s0015, Kaladp0048s0398,
Kaladp0010s0202, Kaladp0091s0064, Kaladp0024s0682, Kaladp0086s0054, Kaladp0024s0835, Kaladp0011s0368, Kaladp0059s0165, Kaladp0047s0075, Kaladp0878s0003, Kaladp0003s0021, Kaladp0053s0516, Kaladp0092s0226, Kaladp0008s0685, Kaladp0076s0330, Kaladp0076s0015, Kaladp0082s0189, Kaladp0058s0038, Kaladp0031s0072, Kaladp0042s0141, Kaladp0047s0162, Kaladp0041s0046, Kaladp0036s0120, Kaladp0022s0131, Kaladp0037s0037, Kaladp0055s0280,
Kaladp0033s0103, Kaladp0055s0113, Kaladp0037s0423

Regulon: Kaladp0011s0356 targets
